RNA polymerase in Moraxella catarrhalis BBH18

Genome GCF_000092265.1 (Gammaproteobacteria); 5 of 16 orthologous groups present.

- RpoA, DNA-directed RNA polymerase, alpha subunit/40 kD subunit (COG0202): MCR_RS07030 (WP_003663169.1, 334 aa)
- RpoB, DNA-directed RNA polymerase, beta subunit/140 kD subunit (COG0085): MCR_RS01195 (WP_003670389.1, 1363 aa)
- RpoC, DNA-directed RNA polymerase, beta' subunit/160 kD subunit (COG0086): MCR_RS01200 (WP_003670911.1, 1412 aa)
- RpoD, DNA-directed RNA polymerase, sigma subunit (sigma70/sigma32) (COG0568): MCR_RS02455 (WP_196758370.1, 284 aa), MCR_RS03070 (WP_003656671.1, 626 aa)
- RpoZ, DNA-directed RNA polymerase, subunit K/omega (COG1758): MCR_RS01645 (WP_003657843.1, 90 aa)
Not found in this genome: RpoE (COG1595), RpoE (COG3343), RpoEps (COG5503), RpoF (COG1460), RpoN (COG1508), FliA (COG1191), RPB5 (COG2012), RPB7 (COG1095), RPB9 (COG1594), RPB11 (COG1761), RPC10 (COG1996)
